A KEGG organism pathway
Organism: Acidovorax sp. JS42 (Prokaryotes > Bacteria > Betaproteobacteria > Acidovorax)
Genes are placed on KEGG's reference pathway by orthology. The organism may not use every step.

## Genes
Ajs_0247: arginase [K01476; EC 3.5.3.1]
Ajs_0789: ubiquinol-cytochrome c reductase, iron-sulfur subunit [K00411; EC 7.1.1.8]
Ajs_0145: ubiquinol-cytochrome c reductase, iron-sulfur subunit [K00411; EC 7.1.1.8]

This pathway is Efferocytosis - Acidovorax sp. JS42.
KEGG pathway ajs04148
Class: Cellular Processes > Transport and catabolism
